L-asparagine biosynthesis in Filifactor alocis ATCC 35896

Class: Amino-acid biosynthesis. Proteins placed by automatic annotation (unreviewed entries).

Sub-pathway: L-asparagine from L-aspartate (ammonia route)
Step 1 of 1: aspartate--ammonia ligase (EC 6.3.1.1). Genes: asnA (HMPREF0389_00477, D6GSC0)
  L-aspartate + NH4(+) + ATP = L-asparagine + AMP + diphosphate + H(+) [RHEA:11372]
